A KEGG organism pathway
Organism: Phasianus colchicus (Ring-necked pheasant) (Eukaryotes > Animals > Birds > Galliformes)
The steps and any description are KEGG's general ones. This genome's genes are matched to them by orthology.

Reaction sequence 1 (genes listed for only part of it)
1. 4-Hydroxybenzoate + all-trans-Polyprenyl diphosphate => 4-Hydroxy-3-polyprenylbenzoate. all-trans-Polyprenyl diphosphate + 4-Hydroxybenzoate <=> 4-Hydroxy-3-polyprenylbenzoate + Diphosphate (R05000, EC 2.5.1.39). Catalysed by 4-hydroxybenzoate polyprenyltransferase: COQ2 (116231115).
2. 4-Hydroxy-3-polyprenylbenzoate => 3,4-Dihydroxy-5-polyprenylbenzoate. 4-Hydroxy-3-polyprenylbenzoate + 2 Reduced [2Fe-2S] ferredoxin + Oxygen + 2 H+ <=> 3,4-Dihydroxy-5-polyprenylbenzoate + 2 Oxidized [2Fe-2S] ferredoxin + H2O (R08770, EC 1.14.15.45). Catalysed by 4-hydroxy-3-polyprenylbenzoate 5-hydroxylase / 2-methoxy-6-polyprenylphenol 4-hydroxylase: COQ6 (116229387).
3. 3,4-Dihydroxy-5-polyprenylbenzoate => 3-Methoxy-4-hydroxy-5-polyprenylbenzoate. 3,4-Dihydroxy-5-polyprenylbenzoate + S-Adenosyl-L-methionine <=> 3-Methoxy-4-hydroxy-5-polyprenylbenzoate + S-Adenosyl-L-homocysteine (R08771, EC 2.1.1.114). Catalysed by polyprenyldihydroxybenzoate methyltransferase / 3-demethylubiquinol 3-O-methyltransferase: COQ3 (116240666).
4. 3-Methoxy-4-hydroxy-5-polyprenylbenzoate => 2-Polyprenyl-6-methoxyphenol. 3-Methoxy-4-hydroxy-5-polyprenylbenzoate <=> 2-Polyprenyl-6-methoxyphenol + CO2 (R08772, EC 4.1.1.130). Catalysed by 4-hydroxy-3-methoxy-5-polyprenylbenzoate decarboxylase: COQ4 (116234205).
5. 2-Polyprenyl-6-methoxyphenol => 2-Methoxy-6-all-trans-polyprenyl-1,4-benzoquinol. 2-Polyprenyl-6-methoxyphenol + 2 Reduced [2Fe-2S] ferredoxin + Oxygen + 2 H+ <=> 2-Methoxy-6-all-trans-polyprenyl-1,4-benzoquinol + 2 Oxidized [2Fe-2S] ferredoxin + H2O (R13426, EC 1.14.15.46). Catalysed by 4-hydroxy-3-polyprenylbenzoate 5-hydroxylase / 2-methoxy-6-polyprenylphenol 4-hydroxylase: COQ6.
6. 2-Methoxy-6-all-trans-polyprenyl-1,4-benzoquinol => 5-Methoxy-2-methyl-3-(all-trans-polyprenyl)benzene-1,4-diol. S-Adenosyl-L-methionine + 2-Methoxy-6-all-trans-polyprenyl-1,4-benzoquinol <=> S-Adenosyl-L-homocysteine + 5-Methoxy-2-methyl-3-(all-trans-polyprenyl)benzene-1,4-diol (R09737, EC 2.1.1.201). Catalysed by 2-methoxy-6-polyprenyl-1,4-benzoquinol methylase: COQ5 (116228422).
7. 5-Methoxy-2-methyl-3-(all-trans-polyprenyl)benzene-1,4-diol <=> 2-Polyprenyl-3-methyl-6-methoxy-1,4-benzoquinone. Reaction R13456. No gene is listed for this step.
8. 2-Polyprenyl-3-methyl-6-methoxy-1,4-benzoquinone => 2-Polyprenyl-3-methyl-5-hydroxy-6-methoxy-1,4-benzoquinone. 2-Polyprenyl-3-methyl-6-methoxy-1,4-benzoquinone + NADH + Oxygen <=> 2-Polyprenyl-3-methyl-5-hydroxy-6-methoxy-1,4-benzoquinone + NAD+ + H2O (R13408, EC 1.14.13.253). Catalysed by 3-demethoxyubiquinone 3-hydroxylase (NADH): COQ7 (116237386).
9. 2-Polyprenyl-3-methyl-5-hydroxy-6-methoxy-1,4-benzoquinone <=> Ubiquinone. 2-Polyprenyl-3-methyl-5-hydroxy-6-methoxy-1,4-benzoquinone + S-Adenosyl-L-methionine <=> Ubiquinone + S-Adenosyl-L-homocysteine (R08781, EC 2.1.1.64). Catalysed by polyprenyldihydroxybenzoate methyltransferase / 3-demethylubiquinol 3-O-methyltransferase: COQ3.

Further reactions
5-Methoxy-2-methyl-3-(all-trans-polyprenyl)benzene-1,4-diol => 3-Demethylubiquinol. 5-Methoxy-2-methyl-3-(all-trans-polyprenyl)benzene-1,4-diol + Reduced acceptor + Oxygen <=> 3-Demethylubiquinol + Acceptor + H2O (R12067, EC 1.14.99.60). Catalysed by 3-demethoxyubiquinol 3-hydroxylase: COQ7.
Phylloquinol => Vitamin K1 epoxide. Gla protein + Vitamin K1 epoxide + H2O <=> Gla protein precursor + Phylloquinol + CO2 + Oxygen (R05144, EC 4.1.1.90). Catalysed by vitamin K-dependent gamma-carboxylase: GGCX (116231292).
Vitamin K1 epoxide => Phylloquinone. Phylloquinone + Oxidized dithiothreitol + H2O <=> Vitamin K1 epoxide + Dithiothreitol (R03511, EC 1.17.4.4). Catalysed by vitamin-K-epoxide reductase (warfarin-sensitive): VKORC1L1 (116228113), VKORC1 (116240258).
Phylloquinone => Phylloquinol. Phylloquinone + NADH + H+ <=> Phylloquinol + NAD+ (R03816, EC 1.6.5.2). Catalysed by NAD(P)H dehydrogenase (quinone): NQO1 (116243693).
Links 2-Polyprenyl-3-methyl-6-methoxy-1,4-benzoquinone and 2-Polyprenyl-3-methyl-5-hydroxy-6-methoxy-1,4-benzoquinone. 2-Polyprenyl-3-methyl-6-methoxy-1,4-benzoquinone + Reduced acceptor + Oxygen <=> 2-Polyprenyl-3-methyl-5-hydroxy-6-methoxy-1,4-benzoquinone + Acceptor + H2O (R08775, EC 1.14.13.-). Catalysed by 3-demethoxyubiquinol 3-hydroxylase: COQ7.
Menaquinol => 2,3-Epoxymenaquinone. 2,3-Epoxymenaquinone + Gla protein + H2O <=> Menaquinol + Gla protein precursor + CO2 + Oxygen (R09991, EC 4.1.1.90). Catalysed by vitamin K-dependent gamma-carboxylase: GGCX.
2,3-Epoxymenaquinone => Menaquinone. 2,3-Epoxymenaquinone + Dithiothreitol <=> Menaquinone + Oxidized dithiothreitol + H2O (R09992, EC 1.17.4.4). Catalysed by vitamin-K-epoxide reductase (warfarin-sensitive): VKORC1L1, VKORC1.
Menaquinone => Menaquinol. Menaquinone + H+ + NADH <=> Menaquinol + NAD+ (R02964, EC 1.6.5.2). Catalysed by NAD(P)H dehydrogenase (quinone): NQO1.
L-Tyrosine => 3-(4-Hydroxyphenyl)pyruvate. L-Tyrosine + 2-Oxoglutarate <=> 3-(4-Hydroxyphenyl)pyruvate + L-Glutamate (R00734, EC 2.6.1.5). Catalysed by tyrosine aminotransferase: TAT (116243851).
3-(4-Hydroxyphenyl)pyruvate => Homogentisate. 3-(4-Hydroxyphenyl)pyruvate + Oxygen <=> Homogentisate + CO2 (R02521, EC 1.13.11.27). Catalysed by 4-hydroxyphenylpyruvate dioxygenase: HPD (116228323).
2-Hexaprenyl-3-methyl-5-hydroxy-6-methoxy-1,4-benzoquinone => Ubiquinone. 2-Hexaprenyl-3-methyl-5-hydroxy-6-methoxy-1,4-benzoquinone + S-Adenosyl-L-methionine <=> Ubiquinone-6 + S-Adenosyl-L-homocysteine (R02175, EC 2.1.1.64). Catalysed by polyprenyldihydroxybenzoate methyltransferase / 3-demethylubiquinol 3-O-methyltransferase: COQ3.
S-Adenosyl-L-methionine + 3-Demethylubiquinone-9 <=> S-Adenosyl-L-homocysteine + Ubiquinone-9 (R07235, EC 2.1.1.64). Catalysed by polyprenyldihydroxybenzoate methyltransferase / 3-demethylubiquinol 3-O-methyltransferase: COQ3.
2-Polyprenyl-6-methoxyphenol + Oxygen <=> 2-Polyprenyl-6-methoxy-1,4-benzoquinone + H2O (R08773, EC 1.14.13.-). Catalysed by 4-hydroxy-3-polyprenylbenzoate 5-hydroxylase / 2-methoxy-6-polyprenylphenol 4-hydroxylase: COQ6.
2-Polyprenyl-6-methoxy-1,4-benzoquinone + S-Adenosyl-L-methionine <=> 2-Polyprenyl-3-methyl-6-methoxy-1,4-benzoquinone + S-Adenosyl-L-homocysteine (R08774). Catalysed by 2-methoxy-6-polyprenyl-1,4-benzoquinol methylase: COQ5.

The pathway described above: Ubiquinone and other terpenoid-quinone biosynthesis - Phasianus colchicus (Ring-necked pheasant)
KEGG pathway pcoc00130
Class: Metabolism > Metabolism of cofactors and vitamins

Modules complete in this genome
Ubiquinone biosynthesis, eukaryotes, 4-hydroxybenzoate + polyprenyl-PP => ubiquinone (M00128)
